A KEGG organism pathway
Organism: Dickeya zeae (Prokaryotes > Bacteria > Enterobacteria > Dickeya)
Derived from the reference map by orthology, which does not show that the pathway is active here.
Only part of this genome's gene assignments is listed here.

Reactions
* 7-Methyl-3-oxo-6-octenoyl-CoA => 5-Methylhex-4-enoyl-CoA. 7-Methyl-3-oxo-6-octenoyl-CoA + CoA <=> 5-Methylhex-4-enoyl-CoA + Acetyl-CoA (R08091, EC 2.3.1.16). Catalysed by acetyl-CoA acyltransferase: fadA (W909_00980), fadI (W909_13695).
* (2E)-5-Methylhexa-2,4-dienoyl-CoA => 3-Hydroxy-5-methylhex-4-enoyl-CoA. (2E)-5-Methylhexa-2,4-dienoyl-CoA + H2O <=> 3-Hydroxy-5-methylhex-4-enoyl-CoA (R08093, EC 4.2.1.17). Catalysed by 3-hydroxyacyl-CoA dehydrogenase / enoyl-CoA hydratase / 3-hydroxybutyryl-CoA epimerase: fadJ (W909_13690); 3-hydroxyacyl-CoA dehydrogenase / enoyl-CoA hydratase / 3-hydroxybutyryl-CoA epimerase / enoyl-CoA isomerase: fadB (W909_00985).
* 3-Hydroxy-5-methylhex-4-enoyl-CoA => 5-Methyl-3-oxo-4-hexenoyl-CoA. 3-Hydroxy-5-methylhex-4-enoyl-CoA + NAD+ <=> 5-Methyl-3-oxo-4-hexenoyl-CoA + NADH + H+ (R08094, EC 1.1.1.35). Catalysed by 3-hydroxyacyl-CoA dehydrogenase / enoyl-CoA hydratase / 3-hydroxybutyryl-CoA epimerase: fadJ; 3-hydroxyacyl-CoA dehydrogenase / enoyl-CoA hydratase / 3-hydroxybutyryl-CoA epimerase / enoyl-CoA isomerase: fadB.
* 5-Methyl-3-oxo-4-hexenoyl-CoA => 3-Methylcrotonyl-CoA. 5-Methyl-3-oxo-4-hexenoyl-CoA + CoA <=> 3-Methylcrotonyl-CoA + Acetyl-CoA (R08095, EC 2.3.1.16). Catalysed by acetyl-CoA acyltransferase: fadA, fadI.
* cis-2-Methyl-5-isopropylhexa-2,5-dienoyl-CoA => 3-Hydroxy-2,6-dimethyl-5-methylene-heptanoyl-CoA. cis-2-Methyl-5-isopropylhexa-2,5-dienoyl-CoA + H2O <=> 3-Hydroxy-2,6-dimethyl-5-methylene-heptanoyl-CoA (R06411, EC 4.2.1.17). Catalysed by 3-hydroxyacyl-CoA dehydrogenase / enoyl-CoA hydratase / 3-hydroxybutyryl-CoA epimerase: fadJ; 3-hydroxyacyl-CoA dehydrogenase / enoyl-CoA hydratase / 3-hydroxybutyryl-CoA epimerase / enoyl-CoA isomerase: fadB.
* trans-2-Methyl-5-isopropylhexa-2,5-dienoyl-CoA => 3-Hydroxy-2,6-dimethyl-5-methylene-heptanoyl-CoA. trans-2-Methyl-5-isopropylhexa-2,5-dienoyl-CoA + H2O <=> 3-Hydroxy-2,6-dimethyl-5-methylene-heptanoyl-CoA (R06412, EC 4.2.1.17). Catalysed by 3-hydroxyacyl-CoA dehydrogenase / enoyl-CoA hydratase / 3-hydroxybutyryl-CoA epimerase: fadJ; 3-hydroxyacyl-CoA dehydrogenase / enoyl-CoA hydratase / 3-hydroxybutyryl-CoA epimerase / enoyl-CoA isomerase: fadB.

The pathway described above: Pinene, camphor and geraniol degradation - Dickeya zeae
KEGG pathway dzc00907
Class: Metabolism > Metabolism of terpenoids and polyketides
